Dimethylallyl diphosphate biosynthesis in [Collinsella] massiliensis

Class: Isoprenoid biosynthesis. Proteins placed by automatic annotation (unreviewed entries).

Sub-pathway: dimethylallyl diphosphate from (2E)-4-hydroxy-3-methylbutenyl diphosphate
Step 1 of 1: 4-hydroxy-3-methylbut-2-enyl diphosphate reductase (EC 1.17.7.4). Genes: ispH (B5G02_02770, A0A1Y3XU90)
  dimethylallyl diphosphate + 2 oxidized [2Fe-2S]-[ferredoxin] + H2O = (2E)-4-hydroxy-3-methylbut-2-enyl diphosphate + 2 reduced [2Fe-2S]-[ferredoxin] + 2 H(+) [RHEA:24825]
  isopentenyl diphosphate + 2 oxidized [2Fe-2S]-[ferredoxin] + H2O = (2E)-4-hydroxy-3-methylbut-2-enyl diphosphate + 2 reduced [2Fe-2S]-[ferredoxin] + 2 H(+) [RHEA:24488]
